A KEGG organism pathway
Organism: Ectothiorhodospira haloalkaliphila (Prokaryotes > Bacteria > other Gammaproteobacteria > Ectothiorhodospira)
Derived from the reference map by orthology, which does not show that the pathway is active here.
Only part of this genome's gene assignments is listed here.

## Reaction sequence 1
1) L-Glutamate => N-Acetyl-L-glutamate. Acetyl-CoA + L-Glutamate <=> CoA + N-Acetyl-L-glutamate (R00259, EC 2.3.1.1). Catalysed by amino-acid N-acetyltransferase: M911_15325.
2) N-Acetyl-L-glutamate => N-Acetyl-L-glutamate 5-phosphate. ATP + N-Acetyl-L-glutamate <=> ADP + N-Acetyl-L-glutamate 5-phosphate (R02649, EC 2.7.2.8). Catalysed by acetylglutamate kinase: M911_00630.
3) N-Acetyl-L-glutamate 5-phosphate => N-Acetyl-L-glutamate 5-semialdehyde. N-Acetyl-L-glutamate 5-semialdehyde + Orthophosphate + NADP+ <=> N-Acetyl-L-glutamate 5-phosphate + NADPH + H+ (R03443, EC 1.2.1.38). Catalysed by N-acetyl-gamma-glutamyl-phosphate reductase: M911_03575.
4) N-Acetyl-L-glutamate 5-semialdehyde => N-Acetylornithine. N-Acetylornithine + 2-Oxoglutarate <=> N-Acetyl-L-glutamate 5-semialdehyde + L-Glutamate (R02283, EC 2.6.1.11). Catalysed by acetylornithine/N-succinyldiaminopimelate aminotransferase: M911_12565.
5) N-Acetylornithine => L-Ornithine. N-Acetylornithine + H2O <=> Acetate + L-Ornithine (R00669, EC 3.5.1.16). Catalysed by acetylornithine deacetylase: M911_15320.

## Reaction sequence 2 (genes listed for only part of it)
1) L-Glutamate => N-Acetyl-L-glutamate. Reaction R00259 (M911_15325), as in step 1 of reaction sequence 1.
2) N-Acetyl-L-glutamate => N-Acetyl-L-glutamate 5-phosphate. Reaction R02649 (M911_00630), as in step 2 of reaction sequence 1.
3) N-Acetyl-L-glutamate 5-phosphate => N-Acetyl-L-glutamate 5-semialdehyde. Reaction R03443 (M911_03575), as in step 3 of reaction sequence 1.
4) N-Acetyl-L-glutamate 5-semialdehyde => N-Acetylornithine. Reaction R02283 (M911_12565), as in step 4 of reaction sequence 1.
5) N-Acetylornithine + Carbamoyl phosphate => N-Acetyl-L-citrulline. Reaction R07245.
6) N-Acetyl-L-citrulline => L-Citrulline. N-Acetyl-L-citrulline + H2O <=> Acetate + L-Citrulline (R09107, EC 3.5.1.16). Catalysed by acetylornithine deacetylase: M911_15320.
7) L-Citrulline + L-Aspartate => N-(L-Arginino)succinate. ATP + L-Citrulline + L-Aspartate <=> AMP + Diphosphate + N-(L-Arginino)succinate (R01954, EC 6.3.4.5). Catalysed by argininosuccinate synthase: M911_12485.
8) N-(L-Arginino)succinate => L-Arginine + Fumarate. N-(L-Arginino)succinate <=> Fumarate + L-Arginine (R01086, EC 4.3.2.1). Catalysed by argininosuccinate lyase: M911_00180.

## Reaction sequence 3 (genes listed for only part of it)
1) Ammonia => L-Glutamine. ATP + L-Glutamate + Ammonia <=> ADP + Orthophosphate + L-Glutamine (R00253, EC 6.3.1.2). Catalysed by glutamine synthetase: glnA (M911_16515).
2) L-Glutamine => Carbamoyl phosphate. 2 ATP + L-Glutamine + HCO3- + H2O <=> 2 ADP + Orthophosphate + L-Glutamate + Carbamoyl phosphate (R00575, EC 6.3.5.5). Catalysed by carbamoyl-phosphate synthase large subunit: carB (M911_04475); carbamoyl-phosphate synthase small subunit: M911_04470.
3) Carbamoyl phosphate => L-Citrulline. Reaction R01398.
4) L-Citrulline => N-(L-Arginino)succinate. Reaction R01954 (M911_12485), as in step 7 of reaction sequence 2.
5) N-(L-Arginino)succinate => L-Arginine. Reaction R01086 (M911_00180), as in step 8 of reaction sequence 2.
6) L-Arginine => CO2 + Ammonia. Reaction R13308.

## Further reactions
L-Glutamate <=> Ammonia. L-Glutamate + NAD+ + H2O <=> 2-Oxoglutarate + Ammonia + NADH + H+ (R00243, EC 1.4.1.3). Catalysed by glutamate dehydrogenase (NAD(P)+): M911_07265.
L-Glutamate <=> Ammonia. L-Glutamate + NADP+ + H2O <=> 2-Oxoglutarate + Ammonia + NADPH + H+ (R00248, EC 1.4.1.3, 1.4.1.4). Catalysed by glutamate dehydrogenase (NAD(P)+): M911_07265; glutamate dehydrogenase (NADP+): M911_11060.
L-Glutamine => Ammonia. L-Glutamine + H2O <=> L-Glutamate + Ammonia (R00256, EC 6.3.5.5). Catalysed by carbamoyl-phosphate synthase large subunit: carB; carbamoyl-phosphate synthase small subunit: M911_04470.
2-Oxoglutarate => L-Glutamate. L-Aspartate + 2-Oxoglutarate <=> Oxaloacetate + L-Glutamate (R00355, EC 2.6.1.1). Catalysed by aspartate aminotransferase: M911_06880.

The pathway described above: Arginine biosynthesis - Ectothiorhodospira haloalkaliphila
KEGG pathway hhc00220
Class: Metabolism > Amino acid metabolism

## Modules complete in this genome
Ornithine biosynthesis, glutamate => ornithine (M00028)
